One subsystem of EMBL GEMs Halomonas huangheensis BJGMM B45, a genome-scale metabolic model of Halomonas huangheensis BJGMM B45: 11 reactions and 12 genes.
The model file names no subsystems; reactions are grouped by the subsystem or pathway that their identifiers have in BiGG, VMH, KEGG or MetaCyc, so a group may be only a fragment of its pathway.

1. Agmatine deaminase, EC 3.5.3.12
   Agmatine + H2O => H+ + Ammonium + N-Carbamoylputrescine  (cytosol)
   Genes: WP_021820777.1

2. N-carbamoylputrescine amidohydrolase
   2 H+ + 2 H2O + N-Carbamoylputrescine => Bicarbonate + Ammonium + Putrescine  (cytosol)
   Genes: WP_021820776.1

3. Cyanate aminohydrolase, EC 4.2.1.104
   Cyanate + 3 H+ + Bicarbonate => 2 CO2 + Ammonium  (cytosol)

4. Allantoinase, EC 3.5.2.5
   Allantoin + H2O => Allantoate + H+  (cytosol)
   Genes: WP_021818361.1 or WP_031207727.1

5. GLYCL 2, EC 2.1.2.10
   CO2 + 5,10-Methylenetetrahydrofolate + NADH + Ammonium => Glycine + NAD+ + 5,6,7,8-Tetrahydrofolate  (cytosol)
   Genes: WP_021817435.1 or WP_021817832.1 or WP_021817834.1

6. Carboxylic acid dissociation
   CO2 + H2O <=> Carbonic acid  (cytosol)
   Genes: WP_021818063.1 or WP_031207320.1

7. Nitric oxide dioxygenase, EC 1.14.12.17
   NADH + 2 Nitric oxide + 2 O2 => H+ + NAD+ + 2 Nitrate  (cytosol)
   Genes: WP_021819277.1

8. Ferredoxin-nitrate reductase, EC 1.7.7.2
   2 H+ + Nitrate + 2 Reduced ferredoxin => H2O + Nitrite + 2 Oxidized ferredoxin  (cytosol)
   Genes: WP_021818735.1

9. Nitric oxide dioxygenase, EC 1.14.12.17
   NADPH + 2 Nitric oxide + 2 O2 => H+ + NADP+ + 2 Nitrate  (cytosol)
   Genes: WP_021819277.1

10. Tyramine:oxygen oxidoreductase(deaminating)(flavin-containing) (periplasm), EC 1.4.99.4
   H2O + O2 + Tyramine => 4-Hydroxyphenylacetaldehyde + Hydrogen peroxide + Ammonium  (periplasm)

11. Ureidoglycolate hydrolase, EC 3.5.3.19
   2 H+ + H2O + (-)-Ureidoglycolate => CO2 + Glyoxylate + 2 Ammonium  (cytosol)
   Genes: WP_021818363.1

Genes: WP_021820777.1, WP_021818361.1, WP_031207727.1, WP_021820776.1, WP_021817435.1, WP_021817832.1, WP_021817834.1, WP_021818063.1, WP_031207320.1, WP_021818735.1, WP_021819277.1, WP_021818363.1

Subsystem: Nitrogen metabolism